# RNA processing > organelle machinery > post-transcriptional gene expression regulation > plastidial transcript stability factor (HCF107)

Organism: Cardamine hirsuta
Source: MapMan bin assignment (PLAZA 5.0)

Genes assigned to this bin (1):
- CARHR092290

Identifier: 16.11.5.5
Parent bin: RNA processing > organelle machinery > post-transcriptional gene expression regulation
